L-serine biosynthesis in Erysiphe neolycopersici

Class: Amino-acid biosynthesis. Proteins placed by automatic annotation (unreviewed entries).

Sub-pathway: L-serine from 3-phospho-D-glycerate
Step 2 of 3: phosphoserine transaminase (EC 2.6.1.52). Genes: OnM2_040056 (A0A420HW77)
  O-phospho-L-serine + 2-oxoglutarate = 3-phosphooxypyruvate + L-glutamate [RHEA:14329]
  4-(phosphooxy)-L-threonine + 2-oxoglutarate = (R)-3-hydroxy-2-oxo-4-phosphooxybutanoate + L-glutamate [RHEA:16573]

Not placed at a step:
Other members. Genes: OnM2_056047 (A0A420HR38)
